Organism: Oryza sativa Japonica Group
Source: PlantRegMap (part 1 of 2)

Genes with the motif in their promoter (2822):
BZIP39, ChrSy.fgenesh.gene.9, ChrUn.fgenesh.gene.17, ChrUn.fgenesh.gene.34, ChrUn.fgenesh.gene.4, DCD1, GA20OX3, KIN14I, KIN7J, LOC_Os01g01500, LOC_Os01g01510, LOC_Os01g01580, LOC_Os01g01870, LOC_Os01g01940, LOC_Os01g02470, LOC_Os01g02480, LOC_Os01g02580, LOC_Os01g02860, LOC_Os01g03110, LOC_Os01g03650, LOC_Os01g03660, LOC_Os01g03680, LOC_Os01g03770, LOC_Os01g04160, LOC_Os01g04630,
LOC_Os01g04650, LOC_Os01g05180, LOC_Os01g05280, LOC_Os01g05289, LOC_Os01g05400, LOC_Os01g05670, LOC_Os01g05680, LOC_Os01g06350, LOC_Os01g06360, LOC_Os01g06370, LOC_Os01g06380, LOC_Os01g06430, LOC_Os01g06440, LOC_Os01g06590, LOC_Os01g06600, LOC_Os01g06640, LOC_Os01g07270, LOC_Os01g07370, LOC_Os01g07520, LOC_Os01g07610, LOC_Os01g08020, LOC_Os01g08380, LOC_Os01g08470, LOC_Os01g08510, LOC_Os01g08560,
LOC_Os01g08580, LOC_Os01g08700, LOC_Os01g09350, LOC_Os01g09440, LOC_Os01g09560, LOC_Os01g09660, LOC_Os01g09665, LOC_Os01g09670, LOC_Os01g09770, LOC_Os01g10140, LOC_Os01g10180, LOC_Os01g10240, LOC_Os01g10250, LOC_Os01g10520, LOC_Os01g10610, LOC_Os01g10880, LOC_Os01g10940, LOC_Os01g11370, LOC_Os01g11690, LOC_Os01g12530, LOC_Os01g12890, LOC_Os01g12990, LOC_Os01g13024, LOC_Os01g13170, LOC_Os01g13450,
LOC_Os01g13470, LOC_Os01g13500, LOC_Os01g13540, LOC_Os01g13590, LOC_Os01g13640, LOC_Os01g13830, LOC_Os01g13880, LOC_Os01g14060, LOC_Os01g14810, LOC_Os01g14860, LOC_Os01g14950, LOC_Os01g14970, LOC_Os01g15350, LOC_Os01g15510, LOC_Os01g15630, LOC_Os01g15640, LOC_Os01g16100, LOC_Os01g16190, LOC_Os01g16430, LOC_Os01g16650, LOC_Os01g16670, LOC_Os01g16714, LOC_Os01g16800, LOC_Os01g16870, LOC_Os01g16960,
LOC_Os01g16990, LOC_Os01g17020, LOC_Os01g17050, LOC_Os01g18250, LOC_Os01g18280, LOC_Os01g18310, LOC_Os01g18340, LOC_Os01g18790, LOC_Os01g18980, LOC_Os01g19800, LOC_Os01g20850, LOC_Os01g21180, LOC_Os01g21340, LOC_Os01g21800, LOC_Os01g22010, LOC_Os01g22039, LOC_Os01g22070, LOC_Os01g22090, LOC_Os01g22100, LOC_Os01g22150, LOC_Os01g22209, LOC_Os01g22380, LOC_Os01g22720, LOC_Os01g22830, LOC_Os01g22870,
LOC_Os01g22900, LOC_Os01g23000, LOC_Os01g23010, LOC_Os01g23060, LOC_Os01g23144, LOC_Os01g23160, LOC_Os01g23290, LOC_Os01g23400, LOC_Os01g23690, LOC_Os01g24240, LOC_Os01g24410, LOC_Os01g24720, LOC_Os01g25440, LOC_Os01g26280, LOC_Os01g27449, LOC_Os01g27520, LOC_Os01g27530, LOC_Os01g27760, LOC_Os01g27820, LOC_Os01g28680, LOC_Os01g28770, LOC_Os01g29250, LOC_Os01g29290, LOC_Os01g30980, LOC_Os01g30990,
LOC_Os01g31820, LOC_Os01g31890, LOC_Os01g31950, LOC_Os01g32130, LOC_Os01g32150, LOC_Os01g32410, LOC_Os01g32770, LOC_Os01g32864, LOC_Os01g33000, LOC_Os01g33350, LOC_Os01g33370, LOC_Os01g34720, LOC_Os01g34740, LOC_Os01g34810, LOC_Os01g34860, LOC_Os01g35410, LOC_Os01g35420, LOC_Os01g35490, LOC_Os01g35660, LOC_Os01g35780, LOC_Os01g35980, LOC_Os01g36080, LOC_Os01g36110, LOC_Os01g36600, LOC_Os01g36610,
LOC_Os01g36720, LOC_Os01g37510, LOC_Os01g37800, LOC_Os01g37910, LOC_Os01g38229, LOC_Os01g38290, LOC_Os01g38400, LOC_Os01g38640, LOC_Os01g38720, LOC_Os01g39040, LOC_Os01g39340, LOC_Os01g39600, LOC_Os01g39950, LOC_Os01g40180, LOC_Os01g40470, LOC_Os01g40710, LOC_Os01g40780, LOC_Os01g40910, LOC_Os01g40980, LOC_Os01g41270, LOC_Os01g41310, LOC_Os01g41720, LOC_Os01g41790, LOC_Os01g41870, LOC_Os01g42210,
LOC_Os01g42234, LOC_Os01g42470, LOC_Os01g42700, LOC_Os01g42740, LOC_Os01g43040, LOC_Os01g43170, LOC_Os01g43480, LOC_Os01g43500, LOC_Os01g43670, LOC_Os01g43870, LOC_Os01g44010, LOC_Os01g45020, LOC_Os01g45274, LOC_Os01g45370, LOC_Os01g46020, LOC_Os01g46420, LOC_Os01g46610, LOC_Os01g46626, LOC_Os01g46830, LOC_Os01g47130, LOC_Os01g47270, LOC_Os01g47360, LOC_Os01g47420, LOC_Os01g47430, LOC_Os01g49000,
LOC_Os01g49110, LOC_Os01g49150, LOC_Os01g49154, LOC_Os01g49240, LOC_Os01g49670, LOC_Os01g49680, LOC_Os01g49870, LOC_Os01g50000, LOC_Os01g50180, LOC_Os01g50310, LOC_Os01g50670, LOC_Os01g50960, LOC_Os01g51370, LOC_Os01g51380, LOC_Os01g51590, LOC_Os01g51700, LOC_Os01g51730, LOC_Os01g51770, LOC_Os01g52420, LOC_Os01g52514, LOC_Os01g53480, LOC_Os01g53600, LOC_Os01g53610, LOC_Os01g53700, LOC_Os01g53880,
LOC_Os01g53930, LOC_Os01g53950, LOC_Os01g53970, LOC_Os01g54340, LOC_Os01g54360, LOC_Os01g54370, LOC_Os01g54560, LOC_Os01g55010, LOC_Os01g55020, LOC_Os01g56110, LOC_Os01g56120, LOC_Os01g56150, LOC_Os01g56160, LOC_Os01g56180, LOC_Os01g56380, LOC_Os01g56700, LOC_Os01g56740, LOC_Os01g56910, LOC_Os01g56940, LOC_Os01g57066, LOC_Os01g57230, LOC_Os01g57420, LOC_Os01g58220, LOC_Os01g58410, LOC_Os01g58490,
LOC_Os01g58540, LOC_Os01g59430, LOC_Os01g59690, LOC_Os01g59940, LOC_Os01g60040, LOC_Os01g60050, LOC_Os01g60130, LOC_Os01g60309, LOC_Os01g60710, LOC_Os01g61030, LOC_Os01g61720, LOC_Os01g61930, LOC_Os01g62360, LOC_Os01g62760, LOC_Os01g64140, LOC_Os01g64690, LOC_Os01g64780, LOC_Os01g64870, LOC_Os01g64930, LOC_Os01g64970, LOC_Os01g64980, LOC_Os01g65380, LOC_Os01g65750, LOC_Os01g65850, LOC_Os01g65904,
LOC_Os01g66020, LOC_Os01g66090, LOC_Os01g66170, LOC_Os01g66200, LOC_Os01g66350, LOC_Os01g66810, LOC_Os01g66890, LOC_Os01g67054, LOC_Os01g67150, LOC_Os01g67200, LOC_Os01g67360, LOC_Os01g67510, LOC_Os01g67520, LOC_Os01g67570, LOC_Os01g68320, LOC_Os01g68370, LOC_Os01g68420, LOC_Os01g68830, LOC_Os01g68950, LOC_Os01g69030, LOC_Os01g69900, LOC_Os01g69920, LOC_Os01g70060, LOC_Os01g70450, LOC_Os01g70650,
LOC_Os01g70790, LOC_Os01g70850, LOC_Os01g70920, LOC_Os01g70970, LOC_Os01g71360, LOC_Os01g71700, LOC_Os01g71950, LOC_Os01g72310, LOC_Os01g72450, LOC_Os01g72890, LOC_Os01g72940, LOC_Os01g73310, LOC_Os01g73332, LOC_Os01g73420, LOC_Os01g73560, LOC_Os01g73570, LOC_Os01g74350, LOC_Os01g74430, LOC_Os01g74650, LOC_Os02g01340, LOC_Os02g01355, LOC_Os02g01365, LOC_Os02g01720, LOC_Os02g01820, LOC_Os02g02500,
LOC_Os02g02790, LOC_Os02g02890, LOC_Os02g02920, LOC_Os02g02940, LOC_Os02g03070, LOC_Os02g03250, LOC_Os02g03280, LOC_Os02g03580, LOC_Os02g04100, LOC_Os02g04260, LOC_Os02g04270, LOC_Os02g04330, LOC_Os02g04450, LOC_Os02g04510, LOC_Os02g04550, LOC_Os02g04610, LOC_Os02g04710, LOC_Os02g04730, LOC_Os02g05050, LOC_Os02g06330, LOC_Os02g06340, LOC_Os02g06420, LOC_Os02g06570, LOC_Os02g06830, LOC_Os02g06930,
LOC_Os02g07190, LOC_Os02g07250, LOC_Os02g07290, LOC_Os02g07480, LOC_Os02g07690, LOC_Os02g08110, LOC_Os02g08180, LOC_Os02g08540, LOC_Os02g09190, LOC_Os02g09460, LOC_Os02g09670, LOC_Os02g09910, LOC_Os02g10030, LOC_Os02g10160, LOC_Os02g10750, LOC_Os02g10850, LOC_Os02g10920, LOC_Os02g10930, LOC_Os02g11820, LOC_Os02g12410, LOC_Os02g12460, LOC_Os02g12760, LOC_Os02g12860, LOC_Os02g12870, LOC_Os02g13300,
LOC_Os02g13810, LOC_Os02g13960, LOC_Os02g14800, LOC_Os02g14855, LOC_Os02g14860, LOC_Os02g15280, LOC_Os02g15290, LOC_Os02g15350, LOC_Os02g15400, LOC_Os02g15704, LOC_Os02g15930, LOC_Os02g16290, LOC_Os02g16340, LOC_Os02g16390, LOC_Os02g16400, LOC_Os02g16420, LOC_Os02g16510, LOC_Os02g16529, LOC_Os02g16600, LOC_Os02g16640, LOC_Os02g16650, LOC_Os02g17680, LOC_Os02g17700, LOC_Os02g17790, LOC_Os02g18130,
LOC_Os02g18150, LOC_Os02g18400, LOC_Os02g18910, LOC_Os02g19130, LOC_Os02g19170, LOC_Os02g19430, LOC_Os02g19540, LOC_Os02g19990, LOC_Os02g20030, LOC_Os02g20150, LOC_Os02g20160, LOC_Os02g20350, LOC_Os02g20410, LOC_Os02g20990, LOC_Os02g21685, LOC_Os02g21910, LOC_Os02g22140, LOC_Os02g22300, LOC_Os02g22410, LOC_Os02g23850, LOC_Os02g24050, LOC_Os02g24100, LOC_Os02g24134, LOC_Os02g24370, LOC_Os02g24660,
LOC_Os02g25350, LOC_Os02g25580, LOC_Os02g26260, LOC_Os02g26370, LOC_Os02g26570, LOC_Os02g26580, LOC_Os02g26670, LOC_Os02g27000, LOC_Os02g27110, LOC_Os02g27310, LOC_Os02g27480, LOC_Os02g27600, LOC_Os02g27890, LOC_Os02g27900, LOC_Os02g28150, LOC_Os02g28300, LOC_Os02g28470, LOC_Os02g28590, LOC_Os02g28630, LOC_Os02g28860, LOC_Os02g28970, LOC_Os02g29180, LOC_Os02g29480, LOC_Os02g29530, LOC_Os02g29710,
LOC_Os02g29880, LOC_Os02g29890, LOC_Os02g29910, LOC_Os02g30624, LOC_Os02g30630, LOC_Os02g30880, LOC_Os02g31060, LOC_Os02g31150, LOC_Os02g31290, LOC_Os02g32370, LOC_Os02g32380, LOC_Os02g32440, LOC_Os02g32870, LOC_Os02g33120, LOC_Os02g33250, LOC_Os02g33270, LOC_Os02g33290, LOC_Os02g33380, LOC_Os02g34560, LOC_Os02g34730, LOC_Os02g34840, LOC_Os02g34884, LOC_Os02g34910, LOC_Os02g35010, LOC_Os02g35080,
LOC_Os02g35220, LOC_Os02g35300, LOC_Os02g35590, LOC_Os02g35600, LOC_Os02g36050, LOC_Os02g36160, LOC_Os02g36170, LOC_Os02g36180, LOC_Os02g36340, LOC_Os02g36500, LOC_Os02g36570, LOC_Os02g36580, LOC_Os02g36640, LOC_Os02g36740, LOC_Os02g36850, LOC_Os02g36870, LOC_Os02g36974, LOC_Os02g37109, LOC_Os02g37270, LOC_Os02g37690, LOC_Os02g37694, LOC_Os02g38050, LOC_Os02g38210, LOC_Os02g38460, LOC_Os02g38480,
LOC_Os02g38494, LOC_Os02g38580, LOC_Os02g38700, LOC_Os02g38710, LOC_Os02g38804, LOC_Os02g38920, LOC_Os02g38980, LOC_Os02g38990, LOC_Os02g39790, LOC_Os02g39970, LOC_Os02g40090, LOC_Os02g40220, LOC_Os02g41470, LOC_Os02g41490, LOC_Os02g41590, LOC_Os02g42050, LOC_Os02g42070, LOC_Os02g42090, LOC_Os02g42220, LOC_Os02g42660, LOC_Os02g43230, LOC_Os02g43330, LOC_Os02g43380, LOC_Os02g43460, LOC_Os02g44680,
LOC_Os02g44830, LOC_Os02g44840, LOC_Os02g45270, LOC_Os02g45410, LOC_Os02g45470, LOC_Os02g45480, LOC_Os02g45640, LOC_Os02g45760, LOC_Os02g46020, LOC_Os02g46370, LOC_Os02g46400, LOC_Os02g46410, LOC_Os02g47030, LOC_Os02g47040, LOC_Os02g47220, LOC_Os02g47460, LOC_Os02g48560, LOC_Os02g48750, LOC_Os02g48990, LOC_Os02g49230, LOC_Os02g49320, LOC_Os02g49530, LOC_Os02g49610, LOC_Os02g49620, LOC_Os02g49690,
LOC_Os02g49740, LOC_Os02g50060, LOC_Os02g50120, LOC_Os02g50250, LOC_Os02g50630, LOC_Os02g50760, LOC_Os02g50840, LOC_Os02g51070, LOC_Os02g51270, LOC_Os02g51404, LOC_Os02g51680, LOC_Os02g51810, LOC_Os02g51860, LOC_Os02g52140, LOC_Os02g52150, LOC_Os02g52410, LOC_Os02g52780, LOC_Os02g53110, LOC_Os02g53210, LOC_Os02g53340, LOC_Os02g53400, LOC_Os02g53770, LOC_Os02g53910, LOC_Os02g54160, LOC_Os02g54580,
LOC_Os02g54800, LOC_Os02g54920, LOC_Os02g55380, LOC_Os02g55430, LOC_Os02g55930, LOC_Os02g55940, LOC_Os02g55990, LOC_Os02g56010, LOC_Os02g56520, LOC_Os02g56970, LOC_Os02g57240, LOC_Os02g57250, LOC_Os02g57560, LOC_Os02g57610, LOC_Os02g57630, LOC_Os02g57750, LOC_Os02g57760, LOC_Os02g58120, LOC_Os03g01140, LOC_Os03g01150, LOC_Os03g01390, LOC_Os03g01750, LOC_Os03g01890, LOC_Os03g02260, LOC_Os03g02270,
LOC_Os03g02280, LOC_Os03g02740, LOC_Os03g02890, LOC_Os03g02900, LOC_Os03g03130, LOC_Os03g03200, LOC_Os03g03290, LOC_Os03g03410, LOC_Os03g03820, LOC_Os03g04350, LOC_Os03g05740, LOC_Os03g05970, LOC_Os03g06070, LOC_Os03g06220, LOC_Os03g06330, LOC_Os03g06520, LOC_Os03g06530, LOC_Os03g07000, LOC_Os03g07070, LOC_Os03g07150, LOC_Os03g07360, LOC_Os03g07370, LOC_Os03g07800, LOC_Os03g08250, LOC_Os03g08260,
LOC_Os03g08270, LOC_Os03g08500, LOC_Os03g08830, LOC_Os03g08850, LOC_Os03g09030, LOC_Os03g09090, LOC_Os03g09200, LOC_Os03g09970, LOC_Os03g10170, LOC_Os03g10220, LOC_Os03g10224, LOC_Os03g10450, LOC_Os03g10755, LOC_Os03g10870, LOC_Os03g11140, LOC_Os03g11440, LOC_Os03g11490, LOC_Os03g12064, LOC_Os03g12170, LOC_Os03g12220, LOC_Os03g12470, LOC_Os03g12570, LOC_Os03g12680, LOC_Os03g12815, LOC_Os03g12900,
LOC_Os03g14090, LOC_Os03g14254, LOC_Os03g14258, LOC_Os03g14710, LOC_Os03g14720, LOC_Os03g14790, LOC_Os03g15033, LOC_Os03g15040, LOC_Os03g15130, LOC_Os03g15180, LOC_Os03g15260, LOC_Os03g15950, LOC_Os03g15960, LOC_Os03g16430, LOC_Os03g16718, LOC_Os03g17180, LOC_Os03g17570, LOC_Os03g17710, LOC_Os03g17900, LOC_Os03g18310, LOC_Os03g18670, LOC_Os03g18710, LOC_Os03g19080, LOC_Os03g19270, LOC_Os03g19275,
LOC_Os03g19390, LOC_Os03g19400, LOC_Os03g19427, LOC_Os03g19500, LOC_Os03g19550, LOC_Os03g19610, LOC_Os03g19860, LOC_Os03g19970, LOC_Os03g20090, LOC_Os03g20340, LOC_Os03g21050, LOC_Os03g21620, LOC_Os03g21720, LOC_Os03g21759, LOC_Os03g21900, LOC_Os03g21990, LOC_Os03g22050, LOC_Os03g22120, LOC_Os03g22190, LOC_Os03g22270, LOC_Os03g22360, LOC_Os03g22790, LOC_Os03g22830, LOC_Os03g22950, LOC_Os03g22960,
LOC_Os03g23150, LOC_Os03g24090, LOC_Os03g24380, LOC_Os03g24410, LOC_Os03g25400, LOC_Os03g25680, LOC_Os03g25950, LOC_Os03g26860, LOC_Os03g27019, LOC_Os03g27310, LOC_Os03g27390, LOC_Os03g27450, LOC_Os03g28050, LOC_Os03g29180, LOC_Os03g29360, LOC_Os03g29389, LOC_Os03g29830, LOC_Os03g29980, LOC_Os03g30290, LOC_Os03g30690, LOC_Os03g31090, LOC_Os03g31110, LOC_Os03g31120, LOC_Os03g31490, LOC_Os03g32610,
LOC_Os03g32642, LOC_Os03g33140, LOC_Os03g33150, LOC_Os03g33177, LOC_Os03g33328, LOC_Os03g34096, LOC_Os03g35326, LOC_Os03g35894, LOC_Os03g36000, LOC_Os03g36970, LOC_Os03g37000, LOC_Os03g37570, LOC_Os03g37878, LOC_Os03g38000, LOC_Os03g38120, LOC_Os03g38300, LOC_Os03g38490, LOC_Os03g38730, LOC_Os03g38930, LOC_Os03g39390, LOC_Os03g39407, LOC_Os03g39432, LOC_Os03g39655, LOC_Os03g39660, LOC_Os03g40040,
LOC_Os03g40320, LOC_Os03g40800, LOC_Os03g41339, LOC_Os03g41460, LOC_Os03g42730, LOC_Os03g43410, LOC_Os03g43420, LOC_Os03g43700, LOC_Os03g43880, LOC_Os03g44030, LOC_Os03g44150, LOC_Os03g44159, LOC_Os03g44670, LOC_Os03g44810, LOC_Os03g44820, LOC_Os03g45070, LOC_Os03g45210, LOC_Os03g45344, LOC_Os03g45519, LOC_Os03g46120, LOC_Os03g46440, LOC_Os03g46490, LOC_Os03g46650, LOC_Os03g46740, LOC_Os03g46750,
LOC_Os03g47030, LOC_Os03g47620, LOC_Os03g47640, LOC_Os03g47800, LOC_Os03g47870, LOC_Os03g48380, LOC_Os03g48490, LOC_Os03g48740, LOC_Os03g49000, LOC_Os03g49640, LOC_Os03g49800, LOC_Os03g50470, LOC_Os03g50520, LOC_Os03g50760, LOC_Os03g50780, LOC_Os03g50810, LOC_Os03g50830, LOC_Os03g50860, LOC_Os03g50970, LOC_Os03g51010, LOC_Os03g51060, LOC_Os03g51340, LOC_Os03g51470, LOC_Os03g51479, LOC_Os03g52010,
LOC_Os03g52320, LOC_Os03g52780, LOC_Os03g52794, LOC_Os03g52870, LOC_Os03g52940, LOC_Os03g52970, LOC_Os03g53050, LOC_Os03g53530, LOC_Os03g53580, LOC_Os03g53800, LOC_Os03g54070, LOC_Os03g54830, LOC_Os03g54840, LOC_Os03g54850, LOC_Os03g54870, LOC_Os03g54930, LOC_Os03g55120, LOC_Os03g55150, LOC_Os03g55670, LOC_Os03g56010, LOC_Os03g56250, LOC_Os03g56280, LOC_Os03g56290, LOC_Os03g56330, LOC_Os03g56810,
LOC_Os03g56900, LOC_Os03g57110, LOC_Os03g57500, LOC_Os03g57790, LOC_Os03g57910, LOC_Os03g58050, LOC_Os03g58230, LOC_Os03g58240, LOC_Os03g58350, LOC_Os03g59040, LOC_Os03g59340, LOC_Os03g59520, LOC_Os03g59650, LOC_Os03g59670, LOC_Os03g59700, LOC_Os03g59710, LOC_Os03g60090, LOC_Os03g60240, LOC_Os03g60410, LOC_Os03g60639, LOC_Os03g60710, LOC_Os03g60780, LOC_Os03g61019, LOC_Os03g61030, LOC_Os03g61070,
LOC_Os03g61560, LOC_Os03g61600, LOC_Os03g61610, LOC_Os03g61710, LOC_Os03g61910, LOC_Os03g61990, LOC_Os03g62220, LOC_Os03g62280, LOC_Os03g62360, LOC_Os03g62560, LOC_Os03g62620, LOC_Os03g62700, LOC_Os03g63300, LOC_Os03g63310, LOC_Os03g63690, LOC_Os03g63700, LOC_Os03g64160, LOC_Os04g01020, LOC_Os04g01030, LOC_Os04g01640, LOC_Os04g01740, LOC_Os04g02360, LOC_Os04g02450, LOC_Os04g02530, LOC_Os04g04230,
LOC_Os04g04340, LOC_Os04g04660, LOC_Os04g04670, LOC_Os04g04870, LOC_Os04g05010, LOC_Os04g05300, LOC_Os04g05370, LOC_Os04g05460, LOC_Os04g05510, LOC_Os04g06380, LOC_Os04g06429, LOC_Os04g06430, LOC_Os04g06460, LOC_Os04g06860, LOC_Os04g07090, LOC_Os04g07350, LOC_Os04g07380, LOC_Os04g07440, LOC_Os04g07580, LOC_Os04g07770, LOC_Os04g07850, LOC_Os04g08060, LOC_Os04g08160, LOC_Os04g08170, LOC_Os04g08776,
LOC_Os04g08792, LOC_Os04g09560, LOC_Os04g09730, LOC_Os04g10600, LOC_Os04g10700, LOC_Os04g10760, LOC_Os04g11590, LOC_Os04g11660, LOC_Os04g12060, LOC_Os04g12070, LOC_Os04g12150, LOC_Os04g13800, LOC_Os04g13860, LOC_Os04g13930, LOC_Os04g14020, LOC_Os04g14360, LOC_Os04g14370, LOC_Os04g14510, LOC_Os04g14530, LOC_Os04g14730, LOC_Os04g14740, LOC_Os04g15510, LOC_Os04g15580, LOC_Os04g15910, LOC_Os04g16110,
LOC_Os04g16480, LOC_Os04g16500, LOC_Os04g16900, LOC_Os04g17100, LOC_Os04g17280, LOC_Os04g17700, LOC_Os04g18030, LOC_Os04g18380, LOC_Os04g18450, LOC_Os04g18730, LOC_Os04g18850, LOC_Os04g18900, LOC_Os04g19090, LOC_Os04g19460, LOC_Os04g19550, LOC_Os04g19684, LOC_Os04g19740, LOC_Os04g20590, LOC_Os04g20650, LOC_Os04g21060, LOC_Os04g21250, LOC_Os04g21410, LOC_Os04g21990, LOC_Os04g22040, LOC_Os04g22150,
LOC_Os04g22410, LOC_Os04g22570, LOC_Os04g22680, LOC_Os04g22780, LOC_Os04g23000, LOC_Os04g23040, LOC_Os04g23510, LOC_Os04g23550, LOC_Os04g23970, LOC_Os04g24070, LOC_Os04g24130, LOC_Os04g24200, LOC_Os04g24410, LOC_Os04g24560, LOC_Os04g24730, LOC_Os04g25790, LOC_Os04g27330, LOC_Os04g27950, LOC_Os04g28710, LOC_Os04g28740, LOC_Os04g29240, LOC_Os04g30170, LOC_Os04g30180, LOC_Os04g30720, LOC_Os04g31130,
LOC_Os04g31340, LOC_Os04g31790, LOC_Os04g31804, LOC_Os04g31820, LOC_Os04g32290, LOC_Os04g32490, LOC_Os04g32650, LOC_Os04g32710, LOC_Os04g33140, LOC_Os04g33420, LOC_Os04g33590, LOC_Os04g33620, LOC_Os04g33690, LOC_Os04g33760, LOC_Os04g33780, LOC_Os04g33880, LOC_Os04g34060, LOC_Os04g34340, LOC_Os04g34450, LOC_Os04g35090, LOC_Os04g35160, LOC_Os04g35260, LOC_Os04g35280, LOC_Os04g35920, LOC_Os04g36859,
LOC_Os04g37440, LOC_Os04g37710, LOC_Os04g37904, LOC_Os04g38060, LOC_Os04g38390, LOC_Os04g38480, LOC_Os04g38510, LOC_Os04g38870, LOC_Os04g38885, LOC_Os04g38914, LOC_Os04g39340, LOC_Os04g39770, LOC_Os04g40030, LOC_Os04g40290, LOC_Os04g40330, LOC_Os04g40500, LOC_Os04g40630, LOC_Os04g40740, LOC_Os04g40750, LOC_Os04g40950, LOC_Os04g41000, LOC_Os04g41050, LOC_Os04g41140, LOC_Os04g41150, LOC_Os04g41900,
LOC_Os04g41960, LOC_Os04g42470, LOC_Os04g42720, LOC_Os04g42840, LOC_Os04g43030, LOC_Os04g45100, LOC_Os04g45760, LOC_Os04g45780, LOC_Os04g45880, LOC_Os04g47110, LOC_Os04g47140, LOC_Os04g47190, LOC_Os04g47200, LOC_Os04g47410, LOC_Os04g47530, LOC_Os04g47610, LOC_Os04g47912, LOC_Os04g47960, LOC_Os04g48470, LOC_Os04g48650, LOC_Os04g48710, LOC_Os04g48820, LOC_Os04g49050, LOC_Os04g49060, LOC_Os04g49170,
LOC_Os04g49520, LOC_Os04g49530, LOC_Os04g49560, LOC_Os04g49620, LOC_Os04g50030, LOC_Os04g50790, LOC_Os04g51580, LOC_Os04g51770, LOC_Os04g51780, LOC_Os04g51890, LOC_Os04g52240, LOC_Os04g52460, LOC_Os04g52510, LOC_Os04g52830, LOC_Os04g52940, LOC_Os04g53490, LOC_Os04g53720, LOC_Os04g53850, LOC_Os04g54190, LOC_Os04g54940, LOC_Os04g55110, LOC_Os04g55130, LOC_Os04g55190, LOC_Os04g55350, LOC_Os04g55650,
LOC_Os04g55860, LOC_Os04g55879, LOC_Os04g55899, LOC_Os04g56160, LOC_Os04g56540, LOC_Os04g56590, LOC_Os04g56670, LOC_Os04g56710, LOC_Os04g57550, LOC_Os04g57700, LOC_Os04g57720, LOC_Os04g57910, LOC_Os04g58320, LOC_Os04g58340, LOC_Os04g58390, LOC_Os04g58890, LOC_Os04g58960, LOC_Os04g59300, LOC_Os05g00992, LOC_Os05g01860, LOC_Os05g01870, LOC_Os05g01960, LOC_Os05g02020, LOC_Os05g02050, LOC_Os05g02060,
LOC_Os05g02230, LOC_Os05g02310, LOC_Os05g02490, LOC_Os05g02550, LOC_Os05g02650, LOC_Os05g02690, LOC_Os05g02700, LOC_Os05g02750, LOC_Os05g02920, LOC_Os05g02970, LOC_Os05g02990, LOC_Os05g03030, LOC_Os05g03240, LOC_Os05g03680, LOC_Os05g04070, LOC_Os05g04510, LOC_Os05g04530, LOC_Os05g04570, LOC_Os05g04630, LOC_Os05g05590, LOC_Os05g05900, LOC_Os05g06410, LOC_Os05g06470, LOC_Os05g06680, LOC_Os05g06890,
LOC_Os05g07070, LOC_Os05g07090, LOC_Os05g07130, LOC_Os05g07210, LOC_Os05g07870, LOC_Os05g08030, LOC_Os05g08200, LOC_Os05g08380, LOC_Os05g08440, LOC_Os05g08980, LOC_Os05g08990, LOC_Os05g09000, LOC_Os05g09160, LOC_Os05g10620, LOC_Os05g10625, LOC_Os05g10810, LOC_Os05g10900, LOC_Os05g10920, LOC_Os05g10940, LOC_Os05g11120, LOC_Os05g11220, LOC_Os05g11550, LOC_Os05g11560, LOC_Os05g11660, LOC_Os05g12000,
LOC_Os05g12030, LOC_Os05g12080, LOC_Os05g12250, LOC_Os05g12260, LOC_Os05g12500, LOC_Os05g12540, LOC_Os05g12580, LOC_Os05g12680, LOC_Os05g12790, LOC_Os05g13300, LOC_Os05g13480, LOC_Os05g13560, LOC_Os05g13590, LOC_Os05g14194, LOC_Os05g14250, LOC_Os05g14300, LOC_Os05g14830, LOC_Os05g14990, LOC_Os05g15070, LOC_Os05g15240, LOC_Os05g15700, LOC_Os05g16220, LOC_Os05g16470, LOC_Os05g16480, LOC_Os05g16540,
LOC_Os05g16750, LOC_Os05g16780, LOC_Os05g16990, LOC_Os05g17140, LOC_Os05g17590, LOC_Os05g17640, LOC_Os05g17650, LOC_Os05g17780, LOC_Os05g17890, LOC_Os05g18070, LOC_Os05g18180, LOC_Os05g18480, LOC_Os05g18540, LOC_Os05g18700, LOC_Os05g18970, LOC_Os05g19370, LOC_Os05g19450, LOC_Os05g19710, LOC_Os05g19840, LOC_Os05g19900, LOC_Os05g20190, LOC_Os05g20630, LOC_Os05g20954, LOC_Os05g21080, LOC_Os05g21200,
LOC_Os05g22370, LOC_Os05g22430, LOC_Os05g22910, LOC_Os05g23180, LOC_Os05g23420, LOC_Os05g23670, LOC_Os05g23720, LOC_Os05g24060, LOC_Os05g24110, LOC_Os05g24680, LOC_Os05g24990, LOC_Os05g25140, LOC_Os05g25520, LOC_Os05g25640, LOC_Os05g25660, LOC_Os05g26140, LOC_Os05g26260, LOC_Os05g26310, LOC_Os05g26520, LOC_Os05g27120, LOC_Os05g27200, LOC_Os05g27590, LOC_Os05g27640, LOC_Os05g27730, LOC_Os05g27800,
LOC_Os05g27960, LOC_Os05g28000, LOC_Os05g28150, LOC_Os05g28240, LOC_Os05g28730, LOC_Os05g28800, LOC_Os05g28870, LOC_Os05g29050, LOC_Os05g29110, LOC_Os05g29860, LOC_Os05g29930, LOC_Os05g30130, LOC_Os05g30140, LOC_Os05g31620, LOC_Os05g31780, LOC_Os05g31920, LOC_Os05g32270, LOC_Os05g32760, LOC_Os05g32970, LOC_Os05g33100, LOC_Os05g33170, LOC_Os05g33700, LOC_Os05g34120, LOC_Os05g34510, LOC_Os05g34610,
LOC_Os05g34650, LOC_Os05g34840, LOC_Os05g34950, LOC_Os05g35170, LOC_Os05g35190, LOC_Os05g35430, LOC_Os05g35460, LOC_Os05g35480, LOC_Os05g35700, LOC_Os05g35730, LOC_Os05g35870, LOC_Os05g36360, LOC_Os05g37530, LOC_Os05g37630, LOC_Os05g37680, LOC_Os05g38010, LOC_Os05g38020, LOC_Os05g38070, LOC_Os05g38090, LOC_Os05g38270, LOC_Os05g38290, LOC_Os05g38300, LOC_Os05g38500, LOC_Os05g38530, LOC_Os05g38730,
LOC_Os05g38780, LOC_Os05g38790, LOC_Os05g38800, LOC_Os05g38860, LOC_Os05g39090, LOC_Os05g39230, LOC_Os05g39300, LOC_Os05g39330, LOC_Os05g39360, LOC_Os05g39370, LOC_Os05g39590, LOC_Os05g39640, LOC_Os05g39760, LOC_Os05g39910, LOC_Os05g40220, LOC_Os05g40300, LOC_Os05g40410, LOC_Os05g40580, LOC_Os05g40900, LOC_Os05g41300, LOC_Os05g41320, LOC_Os05g41420, LOC_Os05g41450, LOC_Os05g41980, LOC_Os05g42110,
LOC_Os05g42120, LOC_Os05g42200, LOC_Os05g42210, LOC_Os05g42240, LOC_Os05g42270, LOC_Os05g42330, LOC_Os05g43060, LOC_Os05g43290, LOC_Os05g43380, LOC_Os05g43770, LOC_Os05g43910, LOC_Os05g44000, LOC_Os05g44100, LOC_Os05g44300, LOC_Os05g44340, LOC_Os05g44350, LOC_Os05g44760, LOC_Os05g44900, LOC_Os05g45270, LOC_Os05g45310, LOC_Os05g45320, LOC_Os05g46180, LOC_Os05g46220, LOC_Os05g46720, LOC_Os05g46890,
LOC_Os05g47446, LOC_Os05g47810, LOC_Os05g47910, LOC_Os05g48020, LOC_Os05g48250, LOC_Os05g48340, LOC_Os05g48350, LOC_Os05g48380, LOC_Os05g48690, LOC_Os05g48930, LOC_Os05g49260, LOC_Os05g49270, LOC_Os05g49350, LOC_Os05g49760, LOC_Os05g50330, LOC_Os05g50400, LOC_Os05g50440, LOC_Os05g50654, LOC_Os05g50840, LOC_Os05g50850, LOC_Os05g50930, LOC_Os05g51110, LOC_Os05g51119, LOC_Os05g51210, LOC_Os05g51220,
LOC_Os05g51230, LOC_Os05g51780, LOC_Os06g01190, LOC_Os06g01210, LOC_Os06g01480, LOC_Os06g02100, LOC_Os06g02110, LOC_Os06g02120, LOC_Os06g02144, LOC_Os06g02430, LOC_Os06g02440, LOC_Os06g02480, LOC_Os06g02690, LOC_Os06g03020, LOC_Os06g03410, LOC_Os06g03430, LOC_Os06g03570, LOC_Os06g03600, LOC_Os06g03720, LOC_Os06g03860, LOC_Os06g03970, LOC_Os06g04290, LOC_Os06g04360, LOC_Os06g04410, LOC_Os06g04540,
LOC_Os06g04560, LOC_Os06g04580, LOC_Os06g04630, LOC_Os06g04640, LOC_Os06g04650, LOC_Os06g04660, LOC_Os06g05355, LOC_Os06g05860, LOC_Os06g05980, LOC_Os06g06120, LOC_Os06g06210, LOC_Os06g06410, LOC_Os06g06420, LOC_Os06g06450, LOC_Os06g06650, LOC_Os06g06680, LOC_Os06g06970, LOC_Os06g07140, LOC_Os06g07210, LOC_Os06g07300, LOC_Os06g07780, LOC_Os06g07878, LOC_Os06g08250, LOC_Os06g08340, LOC_Os06g08560

Regulon: LOC_Os01g11550 targets
